A KEGG organism pathway
Organism: Streptomyces inhibens (Prokaryotes > Bacteria > Actinomycetota > Streptomyces)
Projected from a reference pathway through KEGG orthologs, so not all of it need apply to this organism.

[Reactions]
- Squalene <=> Diploptene (R07322, EC 5.4.99.17). Catalysed by squalene-hopene/tetraprenyl-beta-curcumene cyclase: shc (KI385_36760).
- Squalene => Diplopterol. Squalene + H2O <=> Diplopterol (R07323, EC 4.2.1.129). Catalysed by squalene-hopene/tetraprenyl-beta-curcumene cyclase: shc.
- trans,trans-Farnesyl diphosphate => (1E,4S,5E,7R)-Germacra-1(10),5-dien-11-ol. trans,trans-Farnesyl diphosphate + H2O <=> (1E,4S,5E,7R)-Germacra-1(10),5-dien-11-ol + Diphosphate (R07647, EC 4.2.3.22). Catalysed by germacradienol/geosmin synthase: KI385_24560.
- (1E,4S,5E,7R)-Germacra-1(10),5-dien-11-ol => Geosmin. (1E,4S,5E,7R)-Germacra-1(10),5-dien-11-ol + H2O <=> Geosmin + Acetone (R09487, EC 4.1.99.16). Catalysed by germacradienol/geosmin synthase: KI385_24560.
- trans,trans-Farnesyl diphosphate => (-)-Germacrene D. trans,trans-Farnesyl diphosphate <=> (-)-Germacrene D + Diphosphate (R07648, EC 4.2.3.75). Catalysed by germacradienol/geosmin synthase: KI385_24560.
- trans,trans-Farnesyl diphosphate => (+)-beta-Caryophyllene. trans,trans-Farnesyl diphosphate <=> (+)-beta-Caryophyllene + Diphosphate (R09889, EC 4.2.3.89). Catalysed by (+)-beta-caryophyllene/(+)-caryolan-1-ol synthase: KI385_28650.
- (+)-beta-Caryophyllene => (+)-Caryolan-1-ol. (+)-beta-Caryophyllene + H2O <=> (+)-Caryolan-1-ol (R09835, EC 4.2.1.138). Catalysed by (+)-beta-caryophyllene/(+)-caryolan-1-ol synthase: KI385_28650.

Name of this pathway: Sesquiterpenoid and triterpenoid biosynthesis - Streptomyces inhibens
KEGG pathway sine00909
Class: Metabolism > Metabolism of terpenoids and polyketides
